CTP biosynthesis via de novo pathway in Babesia microti strain RI

Class: Pyrimidine metabolism. Proteins placed by automatic annotation (unreviewed entries).

Sub-pathway: CTP from UDP
Step 2 of 2: CTP synthase (glutamine hydrolyzing) (EC 6.3.4.2). Genes: BMR1_01G03155 (I7J5P5)
  UTP + L-glutamine + ATP + H2O = CTP + L-glutamate + ADP + phosphate + 2 H(+) [RHEA:26426]
